TRNA-queuosine biosynthesis in Erythrobacter mangrovi

Class: tRNA modification. Proteins placed by automatic annotation (unreviewed entries).

Member: preQ1 synthase (EC 1.7.1.13). Genes: queF (HQR01_01335, A0A7D3XGB4)
  7-aminomethyl-7-carbaguanine + 2 NADP(+) = 7-cyano-7-carbaguanine + 2 NADPH + 3 H(+) [RHEA:13409]
Member: tRNA-guanosine(34) preQ1 transglycosylase (EC 2.4.2.29). Genes: tgt (HQR01_09005, A0A7D4CMN3)
  7-aminomethyl-7-carbaguanine + guanosine(34) in tRNA = 7-aminomethyl-7-carbaguanosine(34) in tRNA + guanine [RHEA:24104]
Member: S-adenosylmethionine:tRNA ribosyltransferase-isomerase (EC 2.4.99.17). Genes: queA (HQR01_08975, A0A7D4BGG3)
  7-aminomethyl-7-carbaguanosine(34) in tRNA + S-adenosyl-L-methionine = epoxyqueuosine(34) in tRNA + adenine + L-methionine + 2 H(+) [RHEA:32155]
Member: epoxyqueuosine reductase (EC 1.17.99.6). Genes: queG (HQR01_05165, A0A7D4CP73)
  epoxyqueuosine(34) in tRNA + AH2 = queuosine(34) in tRNA + A + H2O [RHEA:32159]
